Nucleotides and nucleic acids in Gemmatimonas phototrophica AP64
Subsystem of EMBL GEMs Gemmatimonas phototrophica AP64, a genome-scale metabolic model of Gemmatimonas phototrophica AP64. It holds 7 reactions and 5 genes.
The model file names no subsystems; reactions are grouped by the subsystem or pathway that their identifiers have in BiGG, VMH, KEGG or MetaCyc, so a group may be only a fragment of its pathway.

- H2O + 3'-AMP → Adenosine + Phosphate in the cytosol. 3  nucleotidase  3  AMP (EC 3.1.3.6), encoded by WP_053334093.1.
- H2O + 3'-UMP → Phosphate + Uridine in the cytosol. 3  nucleotidase  3  UMP (EC 3.1.3.6), encoded by WP_053334093.1.
- H2O + 3'-cmp → Cytidine + Phosphate in the cytosol. 3  nucleotidase  3  cMP (EC 3.1.3.6), encoded by WP_053334093.1.
- H2O + 3'-GMP → Guanosine + Phosphate in the cytosol. 3  nucleotidase  guanosine 3  phosphate (EC 3.1.3.6), encoded by WP_053334093.1.
- ATP + N2-Formyl-N1-(5-phospho-D-ribosyl)glycinamide + L-Glutamine + H2O → ADP + 2-(Formamido)-N1-(5-phospho-D-ribosyl)acetamidine + L-Glutamate + 2 H+ + Phosphate in the cytosol. Phosphoribosylformylglycinamidine synthase (EC 6.3.5.3), encoded by WP_026850747.1 and WP_026850748.1 and WP_026850749.1.
- ATP + 2-(Formamido)-N1-(5-phospho-D-ribosyl)acetamidine → ADP + 5-amino-1-(5-phospho-D-ribosyl)imidazole + H+ + Phosphate in the cytosol. Phosphoribosylaminoimidazole synthetase (EC 6.3.3.1), encoded by WP_082821552.1.
- 2 H2O + O2 + Urate → Allantoin + CO2 + Hydrogen peroxide in the cytosol. Uricase (EC 1.7.3.3), no gene assigned.

Genes: WP_053334093.1, WP_082821552.1, WP_026850747.1, WP_026850748.1, WP_026850749.1